Pathway: ABC transporters - Caproicibacter fermentans
KEGG pathway cfem02010
Organism: Caproicibacter fermentans (Prokaryotes > Bacteria > Clostridia > Caproicibacter)
The steps and any description are KEGG's general ones. This genome's genes are matched to them by orthology.
Class: Environmental Information Processing > Membrane transport

The ATP-binding cassette (ABC) transporters form one of the largest known protein families, and are widespread in bacteria, archaea, and eukaryotes. They couple ATP hydrolysis to active transport of a wide variety of substrates such as ions, sugars, lipids, sterols, peptides, proteins, and drugs. The structure of a prokaryotic ABC transporter usually consists of three components; typically two integral membrane proteins each having six transmembrane segments, two peripheral proteins that bind and hydrolyze ATP, and a periplasmic (or lipoprotein) substrate-binding protein. Many of the genes for the three components form operons as in fact observed in many bacterial and archaeal genomes. On the other hand, in a typical eukaryotic ABC transporter, the membrane spanning protein and the ATP-binding protein are fused, forming a multi-domain protein with the membrane-spanning domain (MSD) and the nucleotide-binding domain (NBD).

## Interactions and regulation (reference wiring, genes placed by orthology)
Orthophosphate is linked to the complex of pstB + pstA + HCR03_12795 [pstS] (relation type not given).
Teichoic acid is linked to the complex of HCR03_09545 [tagH] + HCR03_09540 [tagG] (relation type not given).
Taurine is linked to HCR03_08260 [tauB] (relation type not given).
Alkanesulfonate is linked to HCR03_17040 [ssuA] (relation type not given).
Bacitracin is linked to the complex of HCR03_05995 [bcrA]/HCR03_06020 [bcrA]/HCR03_13815 [bcrA] + HCR03_05985 [bcrB] group (HCR03_05985 [bcrB], HCR03_05990 [bcrB], HCR03_06010 [bcrB], HCR03_06015 [bcrB], HCR03_13805 [bcrB], HCR03_13810 [bcrB]) (relation type not given).
Fe3+ is linked to the complex of HCR03_07115 [afuC]/HCR03_16195 [afuC] + HCR03_07110 [afuB]/HCR03_16190 [afuB] + HCR03_07105 [afuA]/HCR03_16185 [afuA] (relation type not given).
Molybdate is linked to the complex of HCR03_13670 [modC] + modB + modA (relation type not given).
L-Arginine/L-Lysine/L-Histidine is linked to the complex of HCR03_02760 [artP] + HCR03_02755 [artQ] + HCR03_00295 [artR]/HCR03_02750 [artR] (relation type not given).
Maltose/Maltodextrin is linked to ugpC (relation type not given).
Betaine/Choline/L-Proline is linked to the complex of HCR03_11850 [proV] + HCR03_11855 [proW] + HCR03_11860 [proX] (relation type not given).
Galactose oligosaccharide/Cyclomaltodextrin/Maltodextrin is linked to the complex of ugpC + HCR03_10890 [ganQ]/HCR03_18495 [ganQ] + HCR03_00020 [ganP]/HCR03_10885 [ganP]/HCR03_18490 [ganP] + HCR03_00015 [cycB] group (HCR03_00015 [cycB], HCR03_10880 [cycB], HCR03_18305 [cycB], HCR03_18500 [cycB]) (relation type not given).
L-Valine/L-Leucine/L-Isoleucine is linked to the complex of HCR03_00265 [livF] + HCR03_00260 [livG] + HCR03_00255 [livM] + HCR03_00250 [livH] + HCR03_00245 [livK] (relation type not given).
Melibiose/Raffinose/Isomaltotriose is linked to the complex of ugpC + HCR03_08060 [msmG] group (HCR03_08060 [msmG], HCR03_09785 [msmG], HCR03_13655 [msmG], HCR03_13760 [msmG], HCR03_18250 [msmG]) + HCR03_05710 [msmF] group (HCR03_05710 [msmF], HCR03_08055 [msmF], HCR03_09790 [msmF], HCR03_13650 [msmF], HCR03_13755 [msmF], HCR03_18255 [msmF]) + HCR03_05715 [msmE] group (HCR03_05715 [msmE], HCR03_08050 [msmE], HCR03_09795 [msmE], HCR03_13645 [msmE], HCR03_13750 [msmE], HCR03_18260 [msmE]) (relation type not given).
Mannitol/D-Sorbitol is linked to ugpC (relation type not given).
Urea is linked to the complex of urtE + urtD + urtA (relation type not given).
Sucrose/Maltose/alpha,alpha-Trehalose is linked to ugpC (relation type not given).
Pectate/D-Galacturonate is linked to the complex of HCR03_15760 [togN] + HCR03_15755 [togM] + HCR03_15750 [togB] (relation type not given).
Aldotetraouronic acid is linked to the complex of HCR03_12250 [lplC]/HCR03_17000 [lplC]/HCR03_19035 [lplC] + HCR03_12255 [lplB]/HCR03_17005 [lplB]/HCR03_19030 [lplB] + HCR03_12260 [lplA]/HCR03_16995 [lplA]/HCR03_19025 [lplA] (relation type not given).
Oligopeptide is linked to the complex of HCR03_00390 [oppF]/HCR03_01325 [oppF] + HCR03_00385 [oppD]/HCR03_01330 [oppD]/HCR03_18340 [oppD] + HCR03_00380 [oppC]/HCR03_01335 [oppC] + HCR03_01340 [oppB] + HCR03_00370 [oppA]/HCR03_01320 [oppA]/HCR03_06805 [oppA] (relation type not given).
N-Acetyl-D-glucosamine is linked to HCR03_05705 [ngcG] (relation type not given).
Cellobiose is linked to ugpC (relation type not given).
Chitobiose is linked to the complex of HCR03_07245 [chiG] + HCR03_07250 [chiF] + HCR03_07255 [chiE] (relation type not given).
alpha-1,5-L-Arabinobiose/alpha-1,5-L-Arabinotriose/alpha-1,5-L-Arabinotetraose is linked to ugpC (relation type not given).
Chitobiose is linked to ugpC (relation type not given).
D-Glucose/D-Mannose is linked to ugpC (relation type not given).
Adenosine/Inosine/Uridine is linked to the complex of HCR03_07905 [bmpA] + HCR03_07910 [nupA] + HCR03_07915 [nupB] (relation type not given).
Zinc cation is linked to the complex of HCR03_14600 [znuC]/HCR03_17250 [znuC]/HCR03_17880 [znuC] + HCR03_14605 [znuB]/HCR03_17245 [znuB]/HCR03_17875 [znuB] + HCR03_14595 [znuA]/HCR03_17255 [znuA]/HCR03_17885 [znuA] (relation type not given).
Methyl beta-D-galactoside is linked to the complex of HCR03_01485 [mglA] + mglC + mglB/HCR03_01460 [mglB] (relation type not given).
AI-2/D-Ribose/D-Xylose is linked to the complex of HCR03_05920 [rbsA] group (HCR03_05920 [rbsA], HCR03_09635 [rbsA], HCR03_15270 [rbsA], HCR03_15275 [rbsA], HCR03_18180 [rbsA]) + rbsC group (rbsC, HCR03_05925 [rbsC], HCR03_05935 [rbsC], HCR03_09630 [rbsC], HCR03_15265 [rbsC], HCR03_18165 [rbsC], HCR03_18175 [rbsC]) + HCR03_05930 [rbsB] group (HCR03_05930 [rbsB], HCR03_09640 [rbsB], HCR03_12300 [rbsB], HCR03_15260 [rbsB], HCR03_18170 [rbsB]) (relation type not given).
D-Galactofuranose is linked to the complex of HCR03_08080 [ytfQ] + HCR03_08085 [ytfR] + HCR03_08090 [ytfT]/HCR03_08095 [ytfT] (relation type not given).
Biotin is linked to HCR03_12400 [bioY] (relation type not given).
AI-2 is linked to the complex of HCR03_10790 [lsrA] + HCR03_10780 [lsrD] + HCR03_10785 [lsrC] + HCR03_10775 [lsrB] (relation type not given).
Biotin is linked to the complex of HCR03_05560 [ecfT]/HCR03_17425 [ecfT] + HCR03_17415 [ecfA1] + HCR03_12400 [bioY] + HCR03_17420 [ecfA2] (relation type not given).
sn-Glycerol 3-phosphate is linked to the complex of HCR03_01050 [ugpC] + HCR03_01060 [ugpE]/HCR03_09700 [ugpE]/HCR03_17580 [ugpE] + HCR03_01055 [ugpA]/HCR03_09695 [ugpA]/HCR03_17575 [ugpA] + HCR03_01065 [ugpB]/HCR03_09705 [ugpB]/HCR03_17570 [ugpB] (relation type not given).

## Genes
HCR03_08260: ATP-binding cassette domain-containing protein [K10831; EC 7.6.2.7]
HCR03_17040: ABC transporter substrate-binding protein [K15553]
modA (HCR03_13680): molybdate ABC transporter substrate-binding protein [K02020]
modB (HCR03_13675): molybdate ABC transporter permease subunit [K02018]
HCR03_13670: ATP-binding cassette domain-containing protein [K02017; EC 7.3.2.5]
HCR03_07105: ABC transporter substrate-binding protein [K02012]
HCR03_16185: extracellular solute-binding protein [K02012]
HCR03_07110: iron ABC transporter permease [K02011]
HCR03_16190: iron ABC transporter permease [K02011]
HCR03_07115: ABC transporter ATP-binding protein [K02010; EC 7.2.2.7]
HCR03_16195: ABC transporter ATP-binding protein [K02010; EC 7.2.2.7]
HCR03_11860: glycine betaine ABC transporter substrate-binding protein [K02002]
HCR03_11855: proline/glycine betaine ABC transporter permease [K02001]
HCR03_11850: glycine betaine/L-proline ABC transporter ATP-binding protein [K02000; EC 7.6.2.9]
ugpC (HCR03_11630): sn-glycerol-3-phosphate ABC transporter ATP-binding protein UgpC [K10112; EC 7.5.2.-]
HCR03_00015: extracellular solute-binding protein [K15770]
HCR03_10880: extracellular solute-binding protein [K15770]
HCR03_18305: extracellular solute-binding protein [K15770]
HCR03_18500: maltose ABC transporter substrate-binding protein [K15770]
HCR03_00020: sugar ABC transporter permease [K15771]
HCR03_10885: sugar ABC transporter permease [K15771]
HCR03_18490: sugar ABC transporter permease [K15771]
HCR03_10890: ABC transporter permease subunit [K15772]
HCR03_18495: sugar ABC transporter permease [K15772]
HCR03_05715: extracellular solute-binding protein [K10117]
HCR03_08050: extracellular solute-binding protein [K10117]
HCR03_09795: extracellular solute-binding protein [K10117]
HCR03_13645: extracellular solute-binding protein [K10117]
HCR03_13750: extracellular solute-binding protein [K10117]
HCR03_18260: extracellular solute-binding protein [K10117]
HCR03_05710: sugar ABC transporter permease [K10118]
HCR03_08055: sugar ABC transporter permease [K10118]
HCR03_09790: sugar ABC transporter permease [K10118]
HCR03_13650: sugar ABC transporter permease [K10118]
HCR03_13755: sugar ABC transporter permease [K10118]
HCR03_18255: sugar ABC transporter permease [K10118]
HCR03_08060: carbohydrate ABC transporter permease [K10119]
HCR03_09785: carbohydrate ABC transporter permease [K10119]
HCR03_13655: carbohydrate ABC transporter permease [K10119]
HCR03_13760: carbohydrate ABC transporter permease [K10119]
HCR03_18250: carbohydrate ABC transporter permease [K10119]
HCR03_15750: carbohydrate ABC transporter substrate-binding protein [K10192]
HCR03_15755: sugar ABC transporter permease [K10193]
HCR03_15760: carbohydrate ABC transporter permease [K10194]
HCR03_12260: extracellular solute-binding protein [K17318]
HCR03_16995: ABC transporter substrate-binding protein [K17318]
HCR03_19025: extracellular solute-binding protein [K17318]
HCR03_12255: sugar ABC transporter permease [K17319]
HCR03_17005: sugar ABC transporter permease [K17319]
HCR03_19030: sugar ABC transporter permease [K17319]
HCR03_12250: carbohydrate ABC transporter permease [K17320]
HCR03_17000: carbohydrate ABC transporter permease [K17320]
HCR03_19035: carbohydrate ABC transporter permease [K17320]
HCR03_05705: carbohydrate ABC transporter permease [K10202]
HCR03_07255: sugar ABC transporter substrate-binding protein [K17244]
HCR03_07250: sugar ABC transporter permease [K17245]
HCR03_07245: carbohydrate ABC transporter permease [K17246]
HCR03_10120: sugar-binding protein [K10546]
HCR03_17810: sugar-binding protein [K10546]
HCR03_10130: sugar ABC transporter permease [K10547]
HCR03_17820: sugar ABC transporter permease [K10547]
HCR03_10125: sugar ABC transporter ATP-binding protein [K10548; EC 7.5.2.-]
HCR03_17815: sugar ABC transporter ATP-binding protein [K10548; EC 7.5.2.-]
HCR03_07905: BMP family ABC transporter substrate-binding protein [K07335]
HCR03_07915: ABC transporter permease [K23535]
HCR03_07910: ABC transporter ATP-binding protein [K23537]
HCR03_05930: substrate-binding domain-containing protein [K10439]
HCR03_09640: substrate-binding domain-containing protein [K10439]
HCR03_12300: substrate-binding domain-containing protein [K10439]
HCR03_15260: substrate-binding domain-containing protein [K10439]
HCR03_18170: hypothetical protein [K10439]
HCR03_05925: ABC transporter permease [K10440]
HCR03_05935: ABC transporter permease [K10440]
HCR03_09630: ABC transporter permease [K10440]
rbsC (HCR03_12295): ribose ABC transporter permease [K10440]
HCR03_15265: ABC transporter permease [K10440]
HCR03_18165: hypothetical protein [K10440]
HCR03_18175: ABC transporter permease [K10440]
HCR03_05920: sugar ABC transporter ATP-binding protein [K10441; EC 7.5.2.7]
HCR03_09635: sugar ABC transporter ATP-binding protein [K10441; EC 7.5.2.7]
HCR03_15270: sugar ABC transporter ATP-binding protein [K10441; EC 7.5.2.7]
HCR03_15275: sugar ABC transporter ATP-binding protein [K10441; EC 7.5.2.7]
HCR03_18180: sugar ABC transporter ATP-binding protein [K10441; EC 7.5.2.7]
rbsD (HCR03_12275): D-ribose pyranase [K06726; EC 5.4.99.62]
HCR03_08080: ABC transporter substrate-binding protein [K23508]
HCR03_08090: ABC transporter permease [K23509]
HCR03_08095: sugar ABC transporter permease YjfF [K23509]
HCR03_08085: sugar ABC transporter ATP-binding protein [K10820; EC 7.5.2.9]
HCR03_01460: galactose ABC transporter substrate-binding protein [K10540]
mglB (HCR03_01490): galactose/glucose ABC transporter substrate-binding protein MglB [K10540]
mglC (HCR03_01480): galactose/methyl galactoside ABC transporter permease MglC [K10541]
HCR03_01485: sugar ABC transporter ATP-binding protein [K10542; EC 7.5.2.11]
HCR03_01065: ABC transporter substrate-binding protein [K05813]
HCR03_09705: extracellular solute-binding protein [K05813]
HCR03_17570: ABC transporter substrate-binding protein [K05813]
HCR03_01055: sugar ABC transporter permease [K05814]
HCR03_09695: sugar ABC transporter permease [K05814]
HCR03_17575: sugar ABC transporter permease [K05814]
HCR03_01060: carbohydrate ABC transporter permease [K05815]
HCR03_09700: carbohydrate ABC transporter permease [K05815]
HCR03_17580: carbohydrate ABC transporter permease [K05815]
HCR03_01050: ATP-binding cassette domain-containing protein [K05816; EC 7.6.2.10]
HCR03_12795: phosphate ABC transporter substrate-binding protein [K02040]
pstA (HCR03_12805): phosphate ABC transporter permease PstA [K02038]
pstB (HCR03_01720): phosphate ABC transporter ATP-binding protein [K02036; EC 7.3.2.1]
HCR03_02760: transporter substrate-binding domain-containing protein [K23059]
HCR03_02755: amino acid ABC transporter permease [K17077]
HCR03_00295: amino acid ABC transporter ATP-binding protein [K23060; EC 7.4.2.1]
HCR03_02750: amino acid ABC transporter ATP-binding protein [K23060; EC 7.4.2.1]
HCR03_00245: ABC transporter substrate-binding protein [K01999]
HCR03_00250: branched-chain amino acid ABC transporter permease [K01997]
HCR03_00255: branched-chain amino acid ABC transporter permease [K01998]
HCR03_00260: ABC transporter ATP-binding protein [K01995]
HCR03_00265: ABC transporter ATP-binding protein [K01996]
urtA (HCR03_09950): urea ABC transporter substrate-binding protein [K11959]
urtD (HCR03_09935): urea ABC transporter ATP-binding protein UrtD [K11962]
urtE (HCR03_09930): urea ABC transporter ATP-binding subunit UrtE [K11963]
HCR03_00370: peptide ABC transporter substrate-binding protein [K15580]
HCR03_01320: peptide ABC transporter substrate-binding protein [K15580]
HCR03_06805: peptide ABC transporter substrate-binding protein [K15580]
HCR03_01340: ABC transporter permease [K15581]
HCR03_00380: ABC transporter permease [K15582]
HCR03_01335: ABC transporter permease [K15582]
HCR03_00385: ABC transporter ATP-binding protein [K15583]
HCR03_01330: ABC transporter ATP-binding protein [K15583]
HCR03_18340: ABC transporter ATP-binding protein [K15583]
HCR03_00390: ATP-binding cassette domain-containing protein [K10823]
HCR03_01325: ABC transporter ATP-binding protein [K10823]
HCR03_14595: zinc ABC transporter substrate-binding protein [K09815]
HCR03_17255: zinc ABC transporter substrate-binding protein [K09815]
HCR03_17885: zinc ABC transporter substrate-binding protein [K09815]
HCR03_14605: metal ABC transporter permease [K09816]
HCR03_17245: metal ABC transporter permease [K09816]
HCR03_17875: metal ABC transporter permease [K09816]
HCR03_14600: ABC transporter ATP-binding protein [K09817; EC 7.2.2.20]
HCR03_17250: ABC transporter ATP-binding protein [K09817; EC 7.2.2.20]
HCR03_17880: metal ABC transporter ATP-binding protein [K09817; EC 7.2.2.20]
HCR03_12400: biotin transporter BioY [K03523]
HCR03_05560: energy-coupling factor transporter transmembrane protein EcfT [K16785]
HCR03_17425: energy-coupling factor transporter transmembrane protein EcfT [K16785]
HCR03_17415: energy-coupling factor transporter ATPase [K16786; EC 7.-.-.-]
HCR03_17420: energy-coupling factor transporter ATPase [K16787; EC 7.-.-.-]
HCR03_10775: substrate-binding domain-containing protein [K10555]
HCR03_10785: ABC transporter permease [K10556]
HCR03_10780: ABC transporter permease [K10557]
HCR03_10790: sugar ABC transporter ATP-binding protein [K10558]
HCR03_06785: ABC transporter permease [K11051]
HCR03_06790: ABC transporter ATP-binding protein [K11050]
HCR03_09540: ABC transporter permease [K09692]
HCR03_09545: ABC transporter ATP-binding protein [K09693; EC 7.5.2.4]
HCR03_05985: ABC transporter permease [K19310]
HCR03_05990: ABC transporter permease [K19310]
HCR03_06010: ABC transporter permease [K19310]
HCR03_06015: ABC transporter permease [K19310]
HCR03_13805: ABC transporter permease [K19310]
HCR03_13810: ABC transporter permease [K19310]
HCR03_05995: ABC transporter ATP-binding protein [K19309]
HCR03_06020: ABC transporter ATP-binding protein [K19309]
HCR03_13815: ABC transporter ATP-binding protein [K19309]
HCR03_18825: ABC transporter permease [K20461]
HCR03_13785: lantibiotic immunity ABC transporter MutE/EpiE family permease subunit [K20491]
HCR03_13780: lantibiotic immunity ABC transporter MutG family permease subunit [K20492]
HCR03_13790: lantibiotic protection ABC transporter ATP-binding protein [K20490]
HCR03_11615: ABC transporter permease [K09811]
ftsE (HCR03_11620): cell division ATP-binding protein FtsE [K09812]
HCR03_15385: ABC transporter permease [K16919]
HCR03_15380: ABC transporter ATP-binding protein [K16921]
HCR03_05550: ABC transporter ATP-binding protein [K14698; EC 7.-.-.-]
HCR03_13870: ABC transporter ATP-binding protein [K14698; EC 7.-.-.-]
HCR03_13890: ABC transporter ATP-binding protein [K14698; EC 7.-.-.-]
HCR03_18840: ABC transporter ATP-binding protein [K14698; EC 7.-.-.-]
HCR03_05545: ABC transporter ATP-binding protein [K14699; EC 7.-.-.-]
HCR03_13865: ABC transporter ATP-binding protein [K14699; EC 7.-.-.-]
HCR03_13955: ABC transporter ATP-binding protein [K14699; EC 7.-.-.-]
HCR03_18835: ABC transporter ATP-binding protein [K14699; EC 7.-.-.-]
HCR03_07370: ABC transporter ATP-binding protein [K18887]
HCR03_19005: ABC transporter ATP-binding protein [K18887]
HCR03_07375: ABC transporter ATP-binding protein [K18888]
HCR03_19010: ABC transporter ATP-binding protein [K18888]
abc-f (HCR03_11505): ABC-F type ribosomal protection protein [K19350]
